Lysine biosynthesis - Heterobasidion irregulare
KEGG pathway hir00300
Organism: Heterobasidion irregulare (Eukaryotes > Fungi > Basidiomycetes > Agaricomycetes)
Genes are placed on KEGG's reference pathway by orthology. The organism may not use every step.
Class: Metabolism > Amino acid metabolism

## Lysine biosynthesis, AAA pathway, 2-oxoglutarate => 2-aminoadipate => lysine (module M00030, partly present)
1) 2-Oxoglutarate + Acetyl-CoA => (R)-2-Hydroxybutane-1,2,4-tricarboxylate. Acetyl-CoA + H2O + 2-Oxoglutarate <=> (R)-2-Hydroxybutane-1,2,4-tricarboxylate + CoA (R00271, EC 2.3.3.14). Catalysed by homocitrate synthase: HETIRDRAFT_316739.
2) (R)-2-Hydroxybutane-1,2,4-tricarboxylate <=> (Z)-But-1-ene-1,2,4-tricarboxylate. Reaction R03444. No gene is listed for this step.
3) (Z)-But-1-ene-1,2,4-tricarboxylate <=> Homoisocitrate. Homoisocitrate <=> (Z)-But-1-ene-1,2,4-tricarboxylate + H2O (R04371, EC 4.2.1.36). Catalysed by homoaconitate hydratase: HETIRDRAFT_314980.
4) Homoisocitrate <=> 2-Oxoadipate. Homoisocitrate + NAD+ <=> 2-Oxoadipate + CO2 + NADH + H+ (R01934, EC 1.1.1.87). Catalysed by homoisocitrate dehydrogenase: HETIRDRAFT_311764.
5) 2-Oxoadipate <=> L-2-Aminoadipate. L-2-Aminoadipate + 2-Oxoglutarate <=> 2-Oxoadipate + L-Glutamate (R01939, EC 2.6.1.39). Catalysed by aromatic amino acid aminotransferase I / 2-aminoadipate transaminase: HETIRDRAFT_380789.
6) L-2-Aminoadipate => L-2-Aminoadipate adenylate. L-2-Aminoadipate + ATP <=> L-2-Aminoadipate adenylate + Diphosphate (R03098, EC 1.2.1.95). Catalysed by L-2-aminoadipate reductase: lys2 (HETIRDRAFT_66316).
7) L-2-Aminoadipate adenylate => alpha-Aminoadipoyl-S-acyl enzyme. L-2-Aminoadipate adenylate + Holo-Lys2 <=> alpha-Aminoadipoyl-S-acyl enzyme + AMP (R04863, EC 1.2.1.95). Catalysed by L-2-aminoadipate reductase: lys2.
8) alpha-Aminoadipoyl-S-acyl enzyme => L-2-Aminoadipate 6-semialdehyde. alpha-Aminoadipoyl-S-acyl enzyme + NADPH + H+ <=> L-2-Aminoadipate 6-semialdehyde + Holo-Lys2 + NADP+ (R04390, EC 1.2.1.95). Catalysed by L-2-aminoadipate reductase: lys2.
9) L-2-Aminoadipate 6-semialdehyde <=> N6-(L-1,3-Dicarboxypropyl)-L-lysine. N6-(L-1,3-Dicarboxypropyl)-L-lysine + NADP+ + H2O <=> L-Glutamate + L-2-Aminoadipate 6-semialdehyde + NADPH + H+ (R02315, EC 1.5.1.10). Catalysed by spermidine synthase / saccharopine dehydrogenase (NADP+, L-glutamate-forming): HETIRDRAFT_471805.
10) N6-(L-1,3-Dicarboxypropyl)-L-lysine <=> L-Lysine. N6-(L-1,3-Dicarboxypropyl)-L-lysine + NAD+ + H2O <=> L-Lysine + 2-Oxoglutarate + NADH + H+ (R00715, EC 1.5.1.7). Catalysed by saccharopine dehydrogenase (NAD+, L-lysine forming): HETIRDRAFT_437937.

## Further reactions
* L-Aspartate => 4-Phospho-L-aspartate. ATP + L-Aspartate <=> ADP + 4-Phospho-L-aspartate (R00480, EC 2.7.2.4). Catalysed by aspartate kinase: HETIRDRAFT_481226.
* 4-Phospho-L-aspartate => L-Aspartate 4-semialdehyde. L-Aspartate 4-semialdehyde + Orthophosphate + NADP+ <=> 4-Phospho-L-aspartate + NADPH + H+ (R02291, EC 1.2.1.11). Catalysed by aspartate-semialdehyde dehydrogenase: HETIRDRAFT_155091.
* L-Homoserine <=> L-Aspartate 4-semialdehyde. L-Homoserine + NAD+ <=> L-Aspartate 4-semialdehyde + NADH + H+ (R01773, EC 1.1.1.3). Catalysed by homoserine dehydrogenase: HETIRDRAFT_148757.
* L-Homoserine <=> L-Aspartate 4-semialdehyde. L-Homoserine + NADP+ <=> L-Aspartate 4-semialdehyde + NADPH + H+ (R01775, EC 1.1.1.3). Catalysed by homoserine dehydrogenase: HETIRDRAFT_148757.

## Compounds on the reference map, across all species
Acetyl-CoA; 2-Oxoglutarate; L-Lysine; L-Aspartate; L-Homoserine; 2-Oxoadipate; L-Aspartate 4-semialdehyde; N6-(L-1,3-Dicarboxypropyl)-L-lysine; LL-2,6-Diaminoheptanedioate; meso-2,6-Diaminoheptanedioate; L-2-Aminoadipate; (R)-2-Hydroxybutane-1,2,4-tricarboxylate; 4-Phospho-L-aspartate; L-2-Amino-6-oxoheptanedioate; 2,3,4,5-Tetrahydrodipicolinate; (Z)-But-1-ene-1,2,4-tricarboxylate; L-2-Aminoadipate 6-semialdehyde; N6-Acetyl-LL-2,6-diaminoheptanedioate; N-Succinyl-LL-2,6-diaminoheptanedioate; N-Succinyl-2-L-amino-6-oxoheptanedioate; UDP-N-acetylmuramoyl-L-alanyl-gamma-D-glutamyl-meso-2,6-diaminopimelate; UDP-N-acetylmuramoyl-L-alanyl-D-glutamyl-6-carboxy-L-lysyl-D-alanyl-D-alanine; alpha-Aminoadipoyl-S-acyl enzyme; N-Acetyl-L-2-amino-6-oxopimelate; L-2-Aminoadipate adenylate; Homoisocitrate; L-Pyrrolysine; LysW-gamma-L-alpha-aminoadipate; LysW-gamma-L-alpha-aminoadipyl 6-phosphate; LysW-gamma-L-alpha-aminoadipate 6-semialdehyde; LysW-gamma-L-lysine; (2S,4S)-4-Hydroxy-2,3,4,5-tetrahydrodipicolinate; (2R,3R)-3-Methylornithine; (2R,3R)-3-Methylornithinyl-N6-lysine; (2R,3R)-3-Methylglutamyl-5-semialdehyde-N6-lysine

## Related pathways
* Glycolysis / Gluconeogenesis; Citrate cycle (TCA cycle); Alanine, aspartate and glutamate metabolism; Glycine, serine and threonine metabolism; Lysine degradation; Pyruvate metabolism
